A KEGG organism pathway
Organism: Alkalicella caledoniensis (Prokaryotes > Bacteria > Clostridia > Alkalicella)
Projected from a reference pathway through KEGG orthologs, so not all of it need apply to this organism.

Reactions:
* L-Tryptophan => Indole. L-Tryptophan + H2O <=> Indole + Pyruvate + Ammonia (R00673, EC 4.1.99.1). Catalysed by tryptophanase: HYG86_02730.
* 3-Hydroxyanthranilate => Cinnavalininate. 2 3-Hydroxyanthranilate + 4 Oxygen <=> Cinnavalininate + 2 Superoxide + 2 Hydrogen peroxide + 2 H+ (R02670, EC 1.11.1.6). Catalysed by catalase: HYG86_12455.
* (Indol-3-yl)acetamide => Indole-3-acetate. (Indol-3-yl)acetamide + H2O <=> Indole-3-acetate + Ammonia (R03096, EC 3.5.1.4). Catalysed by amidase: HYG86_08515.
* 2-Oxoadipate => Glutaryl-CoA. 2-Oxoadipate + CoA + NAD+ <=> Glutaryl-CoA + CO2 + NADH + H+ (R01933, EC 1.2.1.-). Catalysed by dihydrolipoyl dehydrogenase: lpdA (HYG86_15855).
* Acetoacetyl-CoA => Acetyl-CoA. 2 Acetyl-CoA <=> CoA + Acetoacetyl-CoA (R00238, EC 2.3.1.9). Catalysed by acetyl-CoA C-acetyltransferase: HYG86_03475, HYG86_13895.

This pathway is Tryptophan metabolism - Alkalicella caledoniensis.
KEGG pathway acae00380
Class: Metabolism > Amino acid metabolism
